Organism: Sphaerotilus mobilis. Proteins placed by automatic annotation (unreviewed entries).

Sub-pathway: UDP from UMP (UMPK route)
Step 1 of 1: UMP kinase (EC 2.7.4.22). Genes: pyrH (EV685_0932, A0A4Q7LW23)
  UMP + ATP = UDP + ADP [RHEA:24400]

Sub-pathway: CTP from UDP
Step 2 of 2: CTP synthase (glutamine hydrolyzing) (EC 6.3.4.2). Genes: pyrG (EV685_3427, A0A4Q7LCW7)
  UTP + L-glutamine + ATP + H2O = CTP + L-glutamate + ADP + phosphate + 2 H(+) [RHEA:26426]
  L-glutamine + H2O = L-glutamate + NH4(+) [RHEA:15889]
  UTP + NH4(+) + ATP = CTP + ADP + phosphate + 2 H(+) [RHEA:16597]

Pathway: CTP biosynthesis via de novo pathway (pyrimidine metabolism) in Sphaerotilus mobilis.
